# Cationic antimicrobial peptide (CAMP) resistance - Conchiformibius steedae
KEGG pathway cste01503
Organism: Conchiformibius steedae (Prokaryotes > Bacteria > Betaproteobacteria > Conchiformibius)
Genes are placed on KEGG's reference pathway by orthology. The organism may not use every step.
Only part of this genome's gene assignments is listed here.
Class: Human Diseases > Drug resistance: antimicrobial

## Interactions and regulation (reference wiring, genes placed by orthology)
  Key: -> activation, -| inhibition, => induced expression, =| repressed expression, --- binding, -+- dissociation, ..> indirect effect, -/- lost interaction, ... state change.
  lpxA -> KDO2-lipid A

## Genes
  lpxA (H3L98_02295): acyl-ACP--UDP-N-acetylglucosamine O-acyltransferase [K00677; EC 2.3.1.129]
  H3L98_02915: N-acetylmuramoyl-L-alanine amidase [K01448; EC 3.5.1.28]
  H3L98_08455: N-acetylmuramoyl-L-alanine amidase [K01448; EC 3.5.1.28]
  H3L98_04235: efflux RND transporter periplasmic adaptor subunit [K03585]
  H3L98_06145: thiol:disulfide interchange protein DsbA/DsbL [K03673; EC 1.8.4.15]
  H3L98_05560: peptidyl-prolyl cis-trans isomerase [K03767; EC 5.2.1.8]
  H3L98_04275: DegQ family serine endoprotease [K04771; EC 3.4.21.107]
